7-cyano-7-deazaguanine biosynthesis in Pseudobacteriovorax antillogorgiicola

Class: Purine metabolism. Proteins placed by automatic annotation (unreviewed entries).

Member: 6-carboxytetrahydropterin synthase (EC 4.1.2.50). Genes: SAMN06296036_1017 (A0A1Y6B328), SAMN06296036_11361 (A0A1Y6C5K7)
  7,8-dihydroneopterin 3'-triphosphate + H2O = 6-carboxy-5,6,7,8-tetrahydropterin + triphosphate + acetaldehyde + 2 H(+) [RHEA:27966]
Member: 7-carboxy-7-deazaguanine synthase (EC 4.3.99.3). Genes: queE (SAMN06296036_101367, A0A1Y6B6E8)
  6-carboxy-5,6,7,8-tetrahydropterin + H(+) = 7-carboxy-7-carbaguanine + NH4(+) [RHEA:27974]
